Organism: Cajanus cajan

Inferred computationally, by protein orthology, from the curated rice pathway; names of forms and residue numbers follow that pathway's proteins.

Steps in order:

1. ent-copalyl diphosphate synthase
Reaction: geranylgeranyl diphosphate => ent-copalyl diphosphate
Location: plastid stroma
Enzyme or catalyst: Homologues of ent-kaurene synthase [chloroplast], ent-copalyl diphosphate synthase activity (EC 5.5.1.13)
Where:
  geranylgeranyl diphosphate = 2-trans,6-trans,10-trans-geranylgeranyl diphosphate
  ent-copalyl diphosphate = 5beta,9alpha,10alpha-labda-8(20),13-dien-15-yl diphosphate
  Homologues of ent-kaurene synthase = any of C.cajan_09650, C.cajan_09658
Followed by: step 2

2. Ent-kaurene synthase
Reaction: ent-copalyl diphosphate [plastid stroma] => PPi [chloroplast] + ent-kaur-16-ene [plastid stroma]
Enzyme or catalyst: C.cajan_32016 [chloroplast], ent-kaurene synthase activity (EC 4.2.3.19)
Where:
  ent-kaur-16-ene = ent-kaurene

Members (3): C.cajan_09650, C.cajan_09658, C.cajan_32016

Name of the pathway: Ent-kaurene biosynthesis
Plant Reactome R-CCA-1119348; GO: ent-kaurene biosynthetic process (GO:0033332)

Part of: Secondary metabolism